A KEGG organism pathway
Organism: Staphylococcus lugdunensis HKU09-01 (Prokaryotes > Bacteria > Bacilli > Staphylococcus)
Projected from a reference pathway through KEGG orthologs, so not all of it need apply to this organism.

[Reaction sequence 1]
1. 5-(2-Hydroxyethyl)-4-methylthiazole => 4-Methyl-5-(2-phosphooxyethyl)thiazole. ATP + 5-(2-Hydroxyethyl)-4-methylthiazole <=> ADP + 4-Methyl-5-(2-phosphooxyethyl)thiazole (R04448, EC 2.7.1.50). Catalysed by hydroxyethylthiazole kinase: SLGD_00930.
2. New starting compound: 4-Amino-5-hydroxymethyl-2-methylpyrimidine => 4-Amino-2-methyl-5-(phosphooxymethyl)pyrimidine. ATP + 4-Amino-5-hydroxymethyl-2-methylpyrimidine <=> ADP + 4-Amino-2-methyl-5-(phosphooxymethyl)pyrimidine (R03471, EC 2.7.1.49). Catalysed by hydroxymethylpyrimidine/phosphomethylpyrimidine kinase: SLGD_00929.
3. 4-Amino-2-methyl-5-(phosphooxymethyl)pyrimidine => 4-Amino-5-hydroxymethyl-2-methylpyrimidine diphosphate. ATP + 4-Amino-2-methyl-5-(phosphooxymethyl)pyrimidine <=> ADP + 4-Amino-5-hydroxymethyl-2-methylpyrimidine diphosphate (R04509, EC 2.7.4.7). Catalysed by hydroxymethylpyrimidine/phosphomethylpyrimidine kinase: SLGD_00929.
4. 4-Amino-5-hydroxymethyl-2-methylpyrimidine diphosphate + 4-Methyl-5-(2-phosphooxyethyl)thiazole => Thiamin monophosphate. 4-Amino-5-hydroxymethyl-2-methylpyrimidine diphosphate + 4-Methyl-5-(2-phosphooxyethyl)thiazole <=> Diphosphate + Thiamin monophosphate (R03223, EC 2.5.1.3). Catalysed by thiamine-phosphate pyrophosphorylase: SLGD_00931.

[Reaction sequence 2 (genes listed for only part of it)]
1. Sulfur-carrier protein => Adenylyl-[sulfur-carrier protein]. Sulfur-carrier protein + ATP <=> Adenylyl-[sulfur-carrier protein] + Diphosphate (R07459, EC 2.7.7.73). Catalysed by sulfur carrier protein ThiS adenylyltransferase: SLGD_00494.
2. Adenylyl-[sulfur-carrier protein] => Thiocarboxy-[sulfur-carrier protein]. [Enzyme]-S-sulfanylcysteine + Adenylyl-[sulfur-carrier protein] + Reduced acceptor <=> AMP + Thiocarboxy-[sulfur-carrier protein] + [Enzyme]-cysteine + Acceptor (R07461, EC 2.8.1.4). Catalysed by tRNA uracil 4-sulfurtransferase: SLGD_01215.
3. New starting compound: Glycine => Iminoglycine. Glycine + Oxygen <=> Iminoglycine + Hydrogen peroxide (R07463, EC 1.4.3.19). Catalysed by glycine oxidase: SLGD_00497.
4. 1-Deoxy-D-xylulose 5-phosphate + Iminoglycine + Thiocarboxy-[sulfur-carrier protein] => 2-[(2R,5Z)-2-Carboxy-4-methylthiazol-5(2H)-ylidene]ethyl phosphate. 1-Deoxy-D-xylulose 5-phosphate + Iminoglycine + Thiocarboxy-[sulfur-carrier protein] <=> 2-[(2R,5Z)-2-Carboxy-4-methylthiazol-5(2H)-ylidene]ethyl phosphate + Sulfur-carrier protein + 2 H2O (R10247, EC 2.8.1.10). Catalysed by thiazole synthase: SLGD_00495.
5. 2-[(2R,5Z)-2-Carboxy-4-methylthiazol-5(2H)-ylidene]ethyl phosphate <=> 2-(2-Carboxy-4-methylthiazol-5-yl)ethyl phosphate (R09977, EC 5.3.99.10). Catalysed by thiazole tautomerase (transcriptional regulator TenI): SLGD_00498.
6. New starting compound: Aminoimidazole ribotide => 4-Amino-2-methyl-5-(phosphooxymethyl)pyrimidine. Aminoimidazole ribotide + S-Adenosyl-L-methionine <=> 4-Amino-2-methyl-5-(phosphooxymethyl)pyrimidine + 5'-Deoxyadenosine + L-Methionine + Formate + CO (R03472, EC 4.1.99.17). Catalysed by phosphomethylpyrimidine synthase: SLGD_00637.
7. 4-Amino-2-methyl-5-(phosphooxymethyl)pyrimidine => 4-Amino-5-hydroxymethyl-2-methylpyrimidine diphosphate. Reaction R04509 (SLGD_00929), as in step 3 of reaction sequence 1.
8. 4-Amino-5-hydroxymethyl-2-methylpyrimidine diphosphate + 2-(2-Carboxy-4-methylthiazol-5-yl)ethyl phosphate => Thiamin monophosphate. 4-Amino-5-hydroxymethyl-2-methylpyrimidine diphosphate + 2-(2-Carboxy-4-methylthiazol-5-yl)ethyl phosphate <=> Thiamin monophosphate + Diphosphate + CO2 (R10712, EC 2.5.1.3). Catalysed by thiamine-phosphate pyrophosphorylase: SLGD_00931.
9. Thiamin monophosphate => Thiamin diphosphate. Reaction R00617. No gene is listed for this step.

[Further reactions]
* Thiamin monophosphate => Thiamine. Thiamin monophosphate + H2O <=> Thiamine + Orthophosphate (R02135, EC 3.1.3.1, 3.1.3.100). Catalysed by alkaline phosphatase: SLGD_00339; ribosome biogenesis GTPase / thiamine phosphate phosphatase: SLGD_01685.
* Thiamine => Thiamin diphosphate. ATP + Thiamine <=> AMP + Thiamin diphosphate (R00619, EC 2.7.6.2). Catalysed by thiamine pyrophosphokinase: SLGD_01683.
* Thiamin diphosphate => Thiamin monophosphate. Thiamin diphosphate + H2O <=> Thiamin monophosphate + Orthophosphate (R00615, EC 3.6.1.-). Catalysed by ribosome biogenesis GTPase / thiamine phosphate phosphatase: SLGD_01685.
* Thiamin diphosphate => Thiamin triphosphate. Thiamin diphosphate + ADP <=> Thiamin triphosphate + AMP (R11319, EC 2.7.4.3). Catalysed by adenylate kinase: SLGD_00793.
* Thiamine => 4-Amino-5-hydroxymethyl-2-methylpyrimidine + 5-(2-Hydroxyethyl)-4-methylthiazole. Thiamine + H2O <=> 4-Amino-5-hydroxymethyl-2-methylpyrimidine + 5-(2-Hydroxyethyl)-4-methylthiazole + H+ (R02133, EC 3.5.99.2). Catalysed by thiaminase (transcriptional activator TenA): SLGD_00928.
* N-Formyl-4-amino-5-aminomethyl-2-methylpyrimidine => 4-Amino-5-aminomethyl-2-methylpyrimidine. N-Formyl-4-amino-5-aminomethyl-2-methylpyrimidine + H2O <=> 4-Amino-5-aminomethyl-2-methylpyrimidine + Formate (R11313, EC 3.5.1.-). Catalysed by formylaminopyrimidine deformylase: SLGD_00517.
* 4-Amino-5-aminomethyl-2-methylpyrimidine => 4-Amino-5-hydroxymethyl-2-methylpyrimidine. 4-Amino-5-aminomethyl-2-methylpyrimidine + H2O <=> 4-Amino-5-hydroxymethyl-2-methylpyrimidine + Ammonia (R09993, EC 3.5.99.2). Catalysed by thiaminase (transcriptional activator TenA): SLGD_00928.
* [Enzyme]-cysteine + L-Cysteine => [Enzyme]-S-sulfanylcysteine. [Enzyme]-cysteine + L-Cysteine <=> [Enzyme]-S-sulfanylcysteine + L-Alanine (R07460, EC 2.8.1.7). Catalysed by cysteine desulfurase: SLGD_01214, SLGD_01297.

The pathway described above: Thiamine metabolism - Staphylococcus lugdunensis HKU09-01
KEGG pathway slg00730
Class: Metabolism > Metabolism of cofactors and vitamins

[Modules complete in this genome]
* Thiamine salvage pathway, HMP/HET => TMP (M00899)
